2-deoxy-D-ribose 1-phosphate degradation in Aedoeadaptatus ivorii

Class: Carbohydrate degradation. Proteins placed by automatic annotation (unreviewed entries).

Sub-pathway: D-glyceraldehyde 3-phosphate and acetaldehyde from 2-deoxy-alpha-D-ribose 1-phosphate
Step 2 of 2: deoxyribose-phosphate aldolase (EC 4.1.2.4). Genes: deoC1 (NCTC13079_00938, A0A448V1Q6)
  2-deoxy-D-ribose 5-phosphate = D-glyceraldehyde 3-phosphate + acetaldehyde [RHEA:12821]
